EMBL GEMs Capnocytophaga haemolytica CCUG 32990: Valine, leucine, and isoleucine metabolism
Organism: Capnocytophaga haemolytica CCUG 32990
7 reactions and 3 genes.
The model file names no subsystems; reactions are grouped by the subsystem or pathway that their identifiers have in BiGG, VMH, KEGG or MetaCyc, so a group may be only a fragment of its pathway.

reaction | equation | compartment | EC | gene rule | PMID
Isoleucine transaminase | 2-Oxoglutarate + L-Isoleucine <=> (S)-3-Methyl-2-oxopentanoate + L-Glutamate | cytosol | 2.6.1.42 | WP_066428818.1 | -
Leucine transaminase | 2-Oxoglutarate + L-Leucine <=> 4-Methyl-2-oxopentanoate + L-Glutamate | cytosol | 2.6.1.67 | WP_066428818.1 | -
Valine transaminase | 2-Oxoglutarate + L-Valine <=> 3-Methyl-2-oxobutanoate + L-Glutamate | cytosol | 2.6.1.6 | WP_066428818.1 | -
L-threonine deaminase | L-Threonine => 2-Oxobutanoate + Ammonium | cytosol | 4.3.1.19 | WP_066429911.1 or WP_066431121.1 | -
2-aceto-2-hydroxybutanoate synthase | 2-Oxobutanoate + H+ + Pyruvate => (S)-2-Aceto-2-hydroxybutanoate + CO2 | cytosol | 2.2.1.6 | - | -
Ketol-acid reductoisomerase (2-Acetolactate) | (S)-2-Aceto-2-hydroxybutanoate + H+ + Nicotinamide adenine dinucleotide phosphate - reduced <=> (R)-2,3-Dihydroxy-3-methylpentanoate + Nicotinamide adenine dinucleotide phosphate | cytosol | 1.1.1.86 | - | -
Dihydroxy-acid dehydratase (2,3-dihydroxy-3-methylpentanoate) | (R)-2,3-Dihydroxy-3-methylpentanoate => (S)-3-Methyl-2-oxopentanoate + H2O | cytosol | 4.2.1.9 | - | -